Organism: Fusarium heterosporum. Proteins placed by automatic annotation (unreviewed entries).

Sub-pathway: L-homoserine from L-aspartate
Step 2 of 3: aspartate-semialdehyde dehydrogenase (EC 1.2.1.11). Genes: FHETE_476 (A0A8H5U079)
  L-aspartate 4-semialdehyde + phosphate + NADP(+) = 4-phospho-L-aspartate + NADPH + H(+) [RHEA:24284]
Step 3 of 3: homoserine dehydrogenase (EC 1.1.1.3). Genes: FHETE_2916 (A0A8H5TS84), FHETE_3859 (A0A8H5WQT1)
  L-homoserine + NADP(+) = L-aspartate 4-semialdehyde + NADPH + H(+) [RHEA:15761]

Not placed at a step:
Other members. Genes: FHETE_2181 (A0A8H5TS89)

Pathway: L-methionine biosynthesis via de novo pathway (amino-acid biosynthesis) in Fusarium heterosporum.
